Regulon: LOC103325086 targets
Species: Prunus mume
Database: PlantRegMap
Product: ethylene-responsive transcription factor ERF091
Method: promoter motif matches that lie in conserved elements or pass the FunTFBS conservation filter

Targets with a functional binding site (FunTFBS) (228):
LOC103324516, LOC103339790, LOC103330343, LOC103340826, LOC103326868, LOC103318762, LOC103327737, LOC103340551, LOC103324583, LOC103324623, LOC103338285, LOC103328876, LOC103343122, LOC103322190, LOC103338381, LOC103339324, LOC103344644, LOC103339966, LOC103327765, LOC103326850, LOC103333075, LOC103333507, LOC103327591, LOC103329302, LOC103327656,
LOC103324274, LOC103334279, LOC103332660, LOC103335244, LOC103320506, LOC103329140, LOC103330555, LOC103330213, LOC103321259, LOC103336071, LOC103329039, LOC103333506, LOC103320333, LOC103336886, LOC103319409, LOC103330691, LOC103339418, LOC103334820, LOC103319631, LOC103322030, LOC103338586, LOC103336538, LOC103344035, LOC103333979, LOC103322887,
LOC103344531, LOC103331832, LOC103323218, LOC103319634, LOC103333344, LOC103339683, LOC103334071, LOC103319148, LOC103321184, LOC103340561, LOC107881149, LOC103327558, LOC103336558, LOC103320378, LOC103335491, LOC103338769, LOC103325257, LOC103337182, LOC103334955, LOC107880828, LOC107880237, LOC103320690, LOC103340902, LOC103331571, TRNAM-CAU,
LOC103319505, LOC103320611, LOC103320954, LOC103332700, LOC103322366, LOC103321310, LOC103339882, LOC103323952, LOC107881578, LOC103322034, LOC103329852, LOC103318585, LOC103330524, LOC103323265, LOC103320616, LOC107881675, LOC103338286, LOC103320399, LOC103319689, LOC103341326, LOC103333766, LOC103325093, LOC103337453, LOC103338336, LOC103327348,
LOC103336648, LOC103330421, LOC103330556, LOC103328875, LOC103332706, LOC103341319, LOC103334025, LOC103334135, LOC103344036, LOC103335805, LOC103328564, LOC107881573, TRNAR-CCU, LOC103323327, LOC103323388, LOC103332839, LOC103322088, LOC103342839, LOC103339705, LOC103331701, LOC107880905, LOC103327260, LOC103332699, LOC103342913, LOC103341825,
LOC103338130, LOC103338409, LOC103340524, LOC103337836, LOC103319349, LOC103338125, LOC103327979, LOC103335637, LOC103339316, LOC103336555, LOC103330221, LOC103337837, LOC103324186, LOC103333634, LOC103320041, LOC103342976, LOC103343435, LOC103330789, LOC107880430, LOC103331606, LOC103343491, LOC103321943, LOC103329640, LOC103322569, LOC103330621,
LOC103335831, LOC107881156, LOC103341735, LOC103319375, LOC103323948, LOC103321715, LOC103319447, TRNAQ-UUG, LOC103337729, LOC103339673, LOC103344631, LOC103319393, LOC103339995, LOC103334495, LOC103334328, LOC107881744, LOC103327085, LOC103322011, LOC107880539, LOC103331857, LOC103319681, LOC103329329, LOC103334491, LOC103322573, LOC103325596,
LOC103325642, LOC103326323, LOC103322046, LOC103335902, LOC103324489, LOC103319864, LOC103320932, LOC103323002, LOC107880959, LOC103334213, LOC103325913, LOC103319058, LOC103343816, LOC103320859, LOC103329393, LOC103343171, LOC103318986, LOC103319311, LOC103330344, LOC103337618, LOC103333745, LOC103338276, LOC103328655, LOC103321591, LOC103336888,
LOC103327834, LOC103339965, LOC103336827, LOC103332394, LOC103326879, LOC103330628, LOC103319332, LOC103334306, LOC103335417, LOC103322078, LOC103336084, LOC103321133, LOC103321616, LOC103334072, LOC103318751, LOC103324725, LOC103321095, LOC103320868, LOC103327177, LOC103318576, LOC103329330, LOC103342838, LOC103327135, LOC103340856, LOC103320609,
LOC103334117, LOC103332741, LOC103319023

Targets with a motif in a conserved element (319):
LOC103336630, LOC103328239, LOC103324540, LOC103337243, LOC103325252, LOC103323008, LOC103335878, LOC103333594, LOC103318810, LOC107880128, LOC103320910, LOC103341291, LOC103319268, LOC103343094, LOC103337871, LOC103323841, LOC103344678, LOC103325774, LOC103330542, LOC103336111, LOC107880243, LOC103324138, LOC103333054, LOC103319851, LOC103341762,
LOC103320108, LOC103334406, LOC103338743, LOC103336271, TRNAG-GCC, LOC103326957, LOC103339007, LOC103343116, TRNAK-CUU, LOC103326532, LOC103325847, LOC103320541, LOC103340008, LOC103330179, TRNAH-GUG, LOC103331030, LOC103318636, LOC103340270, LOC103334622, LOC103324951, LOC103322077, LOC103339974, LOC103334872, LOC103338444, LOC103344038,
LOC103333060, LOC103325724, LOC103335251, LOC103330849, LOC103334802, LOC103338550, LOC103334790, LOC103333456, LOC103342933, LOC103342333, LOC103321408, LOC103331107, LOC103331791, LOC103333966, LOC103338421, LOC103339799, LOC103330412, LOC103331205, LOC103332751, LOC103324519, LOC103338752, LOC103324470, LOC103326599, LOC103342606, LOC103334426,
LOC103334404, LOC103338473, LOC103338697, LOC103325910, LOC103320846, LOC103338546, LOC103318709, LOC103320254, LOC103338745, LOC103331684, LOC103334483, LOC103339376, LOC103338470, LOC103319947, LOC103327692, LOC103326683, LOC103318874, LOC103324800, LOC103330673, LOC103333093, LOC103332695, LOC103322031, LOC103333967, LOC103342463, LOC103324449,
LOC103333542, LOC103342512, LOC103336597, LOC103344594, LOC103341503, LOC103337886, LOC103326196, LOC107880525, LOC103343958, LOC103333331, LOC107880480, LOC103325261, LOC103333791, LOC103325439, LOC103330782, LOC103321463, LOC103322908, LOC103320393, LOC103319424, LOC103337900, LOC103323007, LOC103337391, LOC103325946, LOC103337364, LOC103324919,
LOC103330359, LOC103338690, LOC103334883, LOC103333632, LOC103330085, LOC103318737, LOC103333976, LOC103335962, LOC103321720, LOC107880121, LOC103319844, LOC103331538, LOC103338350, LOC103320446, LOC103333771, LOC103340092, LOC103325883, LOC103338216, LOC103339672, LOC103320301, LOC103340621, LOC103324689, LOC103338425, LOC103342426, LOC103334842,
LOC103331219, LOC103339079, LOC103337721, LOC103320586, LOC103343933, LOC103336445, LOC103342529, LOC103333353, LOC103324953, LOC103336658, LOC103324739, LOC103338548, LOC103323497, LOC103324216, LOC103325555, LOC103338544, LOC103338597, LOC103342385, LOC103338059, LOC103322620, LOC103339662, LOC107881239, LOC103343950, LOC103336319, LOC103335039,
LOC103333819, LOC103340192, LOC103343979, LOC103338555, TRNAW-CCA, LOC103329305, LOC103329250, LOC103338471, LOC103321401, LOC103321850, LOC103335505, LOC103319887, LOC103343995, LOC103322109, LOC103328648, LOC103325543, LOC103326525, LOC103324862, LOC103319657, LOC103326349, LOC103318693, LOC103342424, LOC103324979, LOC103341266, LOC103318963,
LOC103339657, LOC103319559, LOC103334131, LOC103336473, LOC103328905, LOC103321849, LOC103343594, LOC103326471, LOC103343607, LOC103332295, LOC103319843, LOC103329873, LOC103323608, LOC103338474, LOC103340843, LOC103341641, LOC103343143, LOC103329871, LOC103321096, LOC107881811, LOC103340786, LOC103324796, LOC103333699, LOC103335616, LOC103337233,
LOC103321645, LOC103337667, LOC103334428, LOC103332714, LOC103323956, LOC103333049, LOC103341100, LOC103321359, TRNAE-UUC, LOC103338587, LOC103341265, LOC103340203, LOC103323976, LOC103341555, LOC103341533, LOC103338058, LOC103322876, LOC103340844, LOC103332674, LOC103319345, LOC103331728, LOC103334525, LOC103321517, LOC103338112, LOC103333964,
TRNAE-CUC, LOC103337158, LOC103340889, LOC103338728, LOC103334032, LOC103328100, LOC103320087, LOC103340427, LOC103330585, LOC103327476, LOC103330092, LOC103329779, LOC103342365, LOC103338320, LOC103332744, LOC103318736, LOC103321086, LOC103343181, LOC103331682, LOC103339504, LOC103323193, LOC103321000, LOC103338147, LOC103331440, LOC103327921,
LOC103328803, LOC103324218, LOC103326743, LOC103330549, LOC103341343, LOC103338900, LOC103329276, LOC103330569, LOC103342703, LOC103332795, LOC103333084, LOC103343278, LOC103336784, LOC103342495, LOC103329425, LOC103330512, LOC103344349, LOC103324892, LOC103326985, LOC103341269, LOC103327864, LOC103320864, LOC107881122, LOC103325563, LOC103326080,
LOC103338641, LOC103343964, LOC103343069, LOC103319545, LOC103320097, LOC103340133, LOC103344648, LOC103337696, LOC103329892, LOC103320078, LOC103320989, LOC103329657, LOC103331806, LOC103339664, LOC103322293, LOC107880547, LOC103336848, TRNAV-AAC, LOC103330854
